KBase model GCF_000021805.1: Lipopolysaccharide Biosynthesis / Recycling
Organism: Rippkaea orientalis PCC 8801
10 reactions.
The model file names no subsystems; reactions are grouped by the subsystem or pathway that their identifiers have in BiGG, VMH, KEGG or MetaCyc, so a group may be only a fragment of its pathway.

1. LPS heptose kinase I (LPS core synthesis) (rxn08708_c0)
   ATP + heptosyl-heptosyl-kdo2-lipidA => ADP + 4 H+ + phospho-heptosyl-heptosyl-kdo2-lipidA  (cytosol)

2. heptosyltransferase III (LPS core synthesis) (rxn08712_c0)
   ADP-L-glycero-D-manno-heptose + phospho-heptosyl-heptosyl-kdo2-lipidA => ADP + heptosyl-phospho-heptosyl-heptosyl-kdo2-lipidA  (cytosol)

3. LPS heptose kinase II (LPS core synthesis) (rxn08709_c0)
   ATP + heptosyl-phospho-heptosyl-heptosyl-kdo2-lipidA => ADP + H+ + phospho-heptosyl-phospho-heptosyl-heptosyl-kdo2-lipidA  (cytosol)

4. 3-deoxy-D-manno-octulosonic acid transferase III (LPS core biosynthesis) (rxn08954_c0)
   CMP-KDO + phospho-heptosyl-phospho-heptosyl-heptosyl-kdo2-lipidA => CMP + H+ + kdo-phospho-heptosyl-phospho-heptosyl-heptosyl-kdo2-lipidA  (cytosol)

5. rhamnosyltransferase I (LPS core biosynthesis) (rxn09225_c0)
   4 H+ + dTDP-rhamnose + kdo-phospho-heptosyl-phospho-heptosyl-heptosyl-kdo2-lipidA => dTDP + inner core oligosaccharide lipid A  (cytosol)

6. glucosyltransferase I (LPS core synthesis) (rxn08618_c0)
   UDP-glucose + inner core oligosaccharide lipid A => UDP + 4 H+ + glucosyl-inner core oligosaccharide lipid A  (cytosol)

7. galactosyltransferase I (LPS core synthesis) (rxn08583_c0)
   UDP-glucose + glucosyl-inner core oligosaccharide lipid A => UDP + galactosyl-glucosyl-inner core oligosaccharide lipid A  (cytosol)

8. glucosyltransferase II (LPS core synthesis) (rxn08619_c0)
   UDP-glucose + galactosyl-glucosyl-inner core oligosaccharide lipid A => UDP + glucosyl-galactosyl-glucosyl-inner core oligosaccharide lipid A  (cytosol)

9. glucosyltransferase III (LPS core synthesis) (rxn08620_c0)
   UDP-glucose + glucosyl-galactosyl-glucosyl-inner core oligosaccharide lipid A => UDP + glucosyl-glucosyl-galactosyl-glucosyl-inner core oligosaccharide lipid A  (cytosol)

10. heptosyltransferase IV (LPS core synthesis) (rxn08713_c0)
   ADP-L-glycero-D-manno-heptose + glucosyl-glucosyl-galactosyl-glucosyl-inner core oligosaccharide lipid A => ADP + core oligosaccharide lipid A  (cytosol)